MapMan bin: RNA biosynthesis > transcriptional regulation > bZIP  transcription factor superfamily > transcription factor (bZIP)
Species: Eragrostis curvula
Database: MapMan bin assignment (PLAZA 5.0)
Identifier: 15.5.4.1
Parent bin: RNA biosynthesis > transcriptional regulation > bZIP  transcription factor superfamily

Genes assigned to this bin (91):
EJB05_00065, EJB05_00545, EJB05_02321, EJB05_02375, EJB05_02728, EJB05_02945, EJB05_02947, EJB05_03473, EJB05_03918, EJB05_04031, EJB05_04037, EJB05_04276, EJB05_06735, EJB05_06834, EJB05_06927, EJB05_07379, EJB05_08175, EJB05_10445, EJB05_10528, EJB05_10845, EJB05_13501, EJB05_15417, EJB05_15458, EJB05_15845, EJB05_15846,
EJB05_16483, EJB05_16944, EJB05_17577, EJB05_17605, EJB05_18326, EJB05_18356, EJB05_18514, EJB05_19076, EJB05_19851, EJB05_20171, EJB05_21395, EJB05_23622, EJB05_23623, EJB05_24558, EJB05_24676, EJB05_24752, EJB05_25039, EJB05_25040, EJB05_25335, EJB05_25393, EJB05_25551, EJB05_28335, EJB05_28348, EJB05_29331, EJB05_29425,
EJB05_32564, EJB05_35513, EJB05_35715, EJB05_35734, EJB05_36118, EJB05_36206, EJB05_36470, EJB05_38910, EJB05_40929, EJB05_40954, EJB05_41598, EJB05_41625, EJB05_42311, EJB05_42357, EJB05_42497, EJB05_42523, EJB05_43298, EJB05_43413, EJB05_43725, EJB05_45737, EJB05_45768, EJB05_45866, EJB05_47107, EJB05_47727, EJB05_47777,
EJB05_47858, EJB05_47899, EJB05_47912, EJB05_48596, EJB05_48740, EJB05_49684, EJB05_49949, EJB05_51748, EJB05_53111, EJB05_53752, EJB05_55664, EJB05_56614, EJB05_57028, EJB05_57688, EJB05_57855, EJB05_58007
